# Glycolysis / Gluconeogenesis - Clinocottus analis (woolly sculpin)
KEGG pathway cana00010
Organism: Clinocottus analis (woolly sculpin) (Eukaryotes > Animals > Fishes > other Teleostei)
Projected from a reference pathway through KEGG orthologs, so not all of it need apply to this organism.
Class: Metabolism > Carbohydrate metabolism

Glycolysis is the process of converting glucose into pyruvate and generating small amounts of ATP (energy) and NADH (reducing power). It is a central pathway that produces important precursor metabolites: six-carbon compounds of glucose-6P and fructose-6P and three-carbon compounds of glycerone-P, glyceraldehyde-3P, glycerate-3P, phosphoenolpyruvate, and pyruvate. Acetyl-CoA, another important precursor metabolite, is produced by oxidative decarboxylation of pyruvate. When the enzyme genes of this pathway are examined in completely sequenced genomes, the reaction steps of three-carbon compounds from glycerone-P to pyruvate form a conserved core module, which is found in almost all organisms and which sometimes contains operon structures in bacterial genomes. Gluconeogenesis is a synthesis pathway of glucose from noncarbohydrate precursors. It is essentially a reversal of glycolysis with minor variations of alternative paths.

Glycolysis (Embden-Meyerhof pathway), glucose => pyruvate (module M00001, complete in this genome)
1. alpha-D-Glucose => alpha-D-Glucose 6-phosphate. ATP + alpha-D-Glucose <=> ADP + alpha-D-Glucose 6-phosphate (R01786, EC 2.7.1.1, 2.7.1.2). Catalysed by hexokinase: 137791883, 137791969, 137798789, 137802220, hk2 (137805003); glucokinase: gck (137805312). Alternatively: alpha-D-Glucose + ADP <=> alpha-D-Glucose 6-phosphate + AMP (R09085, EC 2.7.1.147). Catalysed by ADP-dependent glucokinase: adpgk2 (137794559), adpgk (137804509).
2. alpha-D-Glucose 6-phosphate <=> D-Fructose 6-phosphate (R13199, EC 5.3.1.9). Catalysed by glucose-6-phosphate isomerase: gpib (137786884), gpia (137799700).
3. D-Fructose 6-phosphate => D-Fructose 1,6-bisphosphate. ATP + D-Fructose 6-phosphate <=> ADP + D-Fructose 1,6-bisphosphate (R00756, EC 2.7.1.11). Catalysed by 6-phosphofructokinase 1: 137779225, pfkla (137782648), pfkpa (137788465), pfkmb (137795872), pfkma (137800690).
4. D-Fructose 1,6-bisphosphate <=> Glycerone phosphate + D-Glyceraldehyde 3-phosphate (R01068, EC 4.1.2.13). Catalysed by fructose-bisphosphate aldolase, class I: aldob (137788542), aldoab (137789490), aldoca (137790304), 137799043, aldocb (137802251).
5. Glycerone phosphate <=> D-Glyceraldehyde 3-phosphate. D-Glyceraldehyde 3-phosphate <=> Glycerone phosphate (R01015, EC 5.3.1.1). Catalysed by triosephosphate isomerase (TIM): tpi1b (137781582), 137784947.
6. D-Glyceraldehyde 3-phosphate <=> 3-Phospho-D-glyceroyl phosphate. D-Glyceraldehyde 3-phosphate + Orthophosphate + NAD+ <=> 3-Phospho-D-glyceroyl phosphate + NADH + H+ (R01061, EC 1.2.1.12). Catalysed by glyceraldehyde 3-phosphate dehydrogenase (phosphorylating): gapdh (137781741), 137784390; glyceraldehyde-3-phosphate dehydrogenase (phosphorylating), spermatogenic: gapdhs (137781751).
7. 3-Phospho-D-glyceroyl phosphate <=> 3-Phospho-D-glycerate. ATP + 3-Phospho-D-glycerate <=> ADP + 3-Phospho-D-glyceroyl phosphate (R01512, EC 2.7.2.3). Catalysed by phosphoglycerate kinase: pgk1 (137802166).
8. 3-Phospho-D-glycerate <=> 2-Phospho-D-glycerate. 2-Phospho-D-glycerate <=> 3-Phospho-D-glycerate (R01518, EC 5.4.2.11). Catalysed by 2,3-bisphosphoglycerate-dependent phosphoglycerate mutase: 137780233, pgam2 (137783673), pgam1b (137795259); bisphosphoglycerate/phosphoglycerate mutase: bpgm (137804593).
9. 2-Phospho-D-glycerate <=> Phosphoenolpyruvate. 2-Phospho-D-glycerate <=> Phosphoenolpyruvate + H2O (R00658, EC 4.2.1.11). Catalysed by enolase 1/2/3: 137781237, 137784944, eno3 (137792230), eno1b (137796353), eno1a (137800017); enolase 4: eno4 (137779992).
10. Phosphoenolpyruvate => Pyruvate. ATP + Pyruvate <=> ADP + Phosphoenolpyruvate (R00200, EC 2.7.1.40). Catalysed by pyruvate kinase: pklr (137780988), pkmb (137803970), pkma (137804092).

Gluconeogenesis, oxaloacetate => fructose-6P (module M00003, complete in this genome)
1. Oxaloacetate => Phosphoenolpyruvate. GTP + Oxaloacetate <=> GDP + Phosphoenolpyruvate + CO2 (R00431, EC 4.1.1.32). Catalysed by phosphoenolpyruvate carboxykinase (GTP): pck2 (137788825), pck1 (137798838). Alternatively: ITP + Oxaloacetate <=> IDP + Phosphoenolpyruvate + CO2 (R00726, EC 4.1.1.32). Catalysed by phosphoenolpyruvate carboxykinase (GTP): pck2, pck1.
2. Phosphoenolpyruvate <=> 2-Phospho-D-glycerate. Reaction R00658 (137781237, 137784944, eno3, eno1b, eno1a, eno4), as in step 9 of module M00001.
3. 2-Phospho-D-glycerate <=> 3-Phospho-D-glycerate. Reaction R01518 (137780233, pgam2, pgam1b, bpgm), as in step 8 of module M00001.
4. 3-Phospho-D-glycerate <=> 3-Phospho-D-glyceroyl phosphate. Reaction R01512 (pgk1), as in step 7 of module M00001.
5. 3-Phospho-D-glyceroyl phosphate <=> D-Glyceraldehyde 3-phosphate. Reaction R01061 (gapdh, 137784390, gapdhs), as in step 6 of module M00001.
6. D-Glyceraldehyde 3-phosphate <=> Glycerone phosphate. Reaction R01015 (tpi1b, 137784947), as in step 5 of module M00001.
7. Glycerone phosphate + D-Glyceraldehyde 3-phosphate <=> D-Fructose 1,6-bisphosphate. Reaction R01068 (aldob, aldoab, aldoca, 137799043, aldocb), as in step 4 of module M00001.
8. D-Fructose 1,6-bisphosphate => D-Fructose 6-phosphate. D-Fructose 1,6-bisphosphate + H2O <=> D-Fructose 6-phosphate + Orthophosphate (R00762, EC 3.1.3.11). Catalysed by fructose-1,6-bisphosphatase I: fbp2 (137779232), 137783627, fbp1a (137805254).

Pyruvate oxidation, pyruvate => acetyl-CoA (module M00307, complete in this genome)
1. Pyruvate + Thiamin diphosphate => 2-(alpha-Hydroxyethyl)thiamine diphosphate. Pyruvate + Thiamin diphosphate <=> 2-(alpha-Hydroxyethyl)thiamine diphosphate + CO2 (R00014, EC 1.2.4.1). Catalysed by pyruvate dehydrogenase E1 component subunit alpha: pdha1b (137789012), pdha1a (137802848); pyruvate dehydrogenase E1 component subunit beta: pdhb (137798901).
2. 2-(alpha-Hydroxyethyl)thiamine diphosphate + Enzyme N6-(lipoyl)lysine <=> [Dihydrolipoyllysine-residue acetyltransferase] S-acetyldihydrolipoyllysine + Thiamin diphosphate (R03270, EC 1.2.4.1). Catalysed by pyruvate dehydrogenase E1 component subunit alpha: pdha1b, pdha1a; pyruvate dehydrogenase E1 component subunit beta: pdhb.
3. [Dihydrolipoyllysine-residue acetyltransferase] S-acetyldihydrolipoyllysine <=> Acetyl-CoA + Enzyme N6-(dihydrolipoyl)lysine. Acetyl-CoA + Enzyme N6-(dihydrolipoyl)lysine <=> CoA + [Dihydrolipoyllysine-residue acetyltransferase] S-acetyldihydrolipoyllysine (R02569, EC 2.3.1.12). Catalysed by pyruvate dehydrogenase E2 component (dihydrolipoyllysine-residue acetyltransferase): dlat (137802741).
* Alternative to steps 1-3: Pyruvate => Acetyl-CoA. Pyruvate + CoA + NAD+ <=> Acetyl-CoA + CO2 + NADH + H+ (R00209, EC 1.2.1.104). Catalysed by pyruvate dehydrogenase E1 component subunit alpha: pdha1b, pdha1a; pyruvate dehydrogenase E1 component subunit beta: pdhb; dihydrolipoyl dehydrogenase: dldh (137804555); pyruvate dehydrogenase E2 component (dihydrolipoyllysine-residue acetyltransferase): dlat.
4. Enzyme N6-(dihydrolipoyl)lysine <=> Enzyme N6-(lipoyl)lysine. Enzyme N6-(dihydrolipoyl)lysine + NAD+ <=> Enzyme N6-(lipoyl)lysine + NADH + H+ (R07618, EC 1.8.1.4). Catalysed by dihydrolipoyl dehydrogenase: dldh.

Further reactions
* alpha-D-Glucose <=> beta-D-Glucose (R01602, EC 5.1.3.3). Catalysed by aldose 1-epimerase: galm (137801924).
* beta-D-Glucose => beta-D-Glucose 6-phosphate. ATP + beta-D-Glucose <=> ADP + beta-D-Glucose 6-phosphate (R01600, EC 2.7.1.1, 2.7.1.2). Catalysed by hexokinase: 137791883, 137791969, 137798789, 137802220, hk2; glucokinase: gck.
* beta-D-Glucose <=> beta-D-Glucose 6-phosphate. beta-D-Glucose + ADP <=> beta-D-Glucose 6-phosphate + AMP (R09086, EC 2.7.1.147). Catalysed by ADP-dependent glucokinase: adpgk2, adpgk.
* alpha-D-Glucose 6-phosphate => alpha-D-Glucose. alpha-D-Glucose 6-phosphate + H2O <=> alpha-D-Glucose + Orthophosphate (R01788, EC 3.1.3.9). Catalysed by glucose-6-phosphatase: g6pc3 (137789252), g6pc1a.2 (137789401).
* alpha-D-Glucose 6-phosphate <=> beta-D-Glucose 6-phosphate (R02739, EC 5.3.1.9). Catalysed by glucose-6-phosphate isomerase: gpib, gpia.
* alpha-D-Glucose 6-phosphate <=> beta-D-Fructose 6-phosphate (R02740, EC 5.3.1.9). Catalysed by glucose-6-phosphate isomerase: gpib, gpia.
* 3-Phospho-D-glyceroyl phosphate <=> 2,3-Bisphospho-D-glycerate (R01662, EC 5.4.2.4). Catalysed by bisphosphoglycerate/phosphoglycerate mutase: bpgm.
* 2,3-Bisphospho-D-glycerate <=> 3-Phospho-D-glycerate. 2,3-Bisphospho-D-glycerate + Protein histidine <=> 3-Phospho-D-glycerate + Protein N(tau)-phospho-L-histidine (R01516, EC 5.4.2.11). Catalysed by bisphosphoglycerate/phosphoglycerate mutase: bpgm.
* 2,3-Bisphospho-D-glycerate => 2-Phospho-D-glycerate. 2,3-Bisphospho-D-glycerate + H2O <=> 2-Phospho-D-glycerate + Orthophosphate (R09532, EC 3.1.3.80). Catalysed by multiple inositol-polyphosphate phosphatase / 2,3-bisphosphoglycerate 3-phosphatase: 137779903, 137780067, minpp1b (137801840).
* Acetate => Acetyl-CoA. ATP + Acetate + CoA <=> AMP + Diphosphate + Acetyl-CoA (R00235, EC 6.2.1.1). Catalysed by acetyl-CoA synthetase: acss2l (137780078), 137785467, acss2 (137799844), acss1 (137803403).
* Acetaldehyde <=> Acetate. Acetaldehyde + NAD+ + H2O <=> Acetate + NADH + H+ (R00710, EC 1.2.1.3). Catalysed by aldehyde dehydrogenase (NAD+): 137781087, aldh16a1 (137786205), 137790385, 137790646, aldh3a2b (137803011); aldehyde dehydrogenase family 9 member A1: aldh9a1b (137779597), aldh9a1a.1 (137793710); aldehyde dehydrogenase family 7 member A1: aldh7a1 (137794545).
* Acetaldehyde <=> Acetate. Acetaldehyde + NADP+ + H2O <=> Acetate + NADPH + H+ (R00711, EC 1.2.1.5). Catalysed by aldehyde dehydrogenase (NAD(P)+): aldh3b4 (137779121), aldh3b1 (137786471).
* (S)-Lactate <=> Pyruvate. (S)-Lactate + NAD+ <=> Pyruvate + NADH + H+ (R00703, EC 1.1.1.27). Catalysed by L-lactate dehydrogenase: ldhba (137791436), ldhbb (137803790), ldha (137803868).
* Ethanol <=> Acetaldehyde. Ethanol + NADP+ <=> Acetaldehyde + NADPH + H+ (R00746, EC 1.1.1.2). Catalysed by alcohol dehydrogenase (NADP+): akr1a1b (137793494), akr1a1a (137805136).
* Ethanol <=> Acetaldehyde. Ethanol + NAD+ <=> Acetaldehyde + NADH + H+ (R00754, EC 1.1.1.1). Catalysed by S-(hydroxymethyl)glutathione dehydrogenase / alcohol dehydrogenase: 137787484, 137787534, 137787536, 137787545, 137788563, 137795929.
* D-Glucose 1-phosphate <=> alpha-D-Glucose 6-phosphate (R00959, EC 5.4.2.2). Catalysed by phosphoglucomutase: 137780727, pgm1 (137793447); phosphoglucomutase / phosphopentomutase: pgm2 (137794985).

Compounds on the reference map, across all species
Pyruvate; Acetyl-CoA; D-Glucose; Acetate; Oxaloacetate; Thiamin diphosphate; Phosphoenolpyruvate; Acetaldehyde; D-Fructose 6-phosphate; D-Glucose 1-phosphate; Glycerone phosphate; D-Glyceraldehyde 3-phosphate; (S)-Lactate; 3-Phospho-D-glycerate; beta-D-Glucose; 3-Phospho-D-glyceroyl phosphate; alpha-D-Glucose; D-Fructose 1,6-bisphosphate; Ethanol; 2-Phospho-D-glycerate; alpha-D-Glucose 6-phosphate; 2,3-Bisphospho-D-glycerate; beta-D-Glucose 6-phosphate; Salicin; 2-(alpha-Hydroxyethyl)thiamine diphosphate; Arbutin; Arbutin 6-phosphate; Salicin 6-phosphate; Enzyme N6-(lipoyl)lysine; Enzyme N6-(dihydrolipoyl)lysine; [Dihydrolipoyllysine-residue acetyltransferase] S-acetyldihydrolipoyllysine

Modules complete in this genome
* Glycolysis, core module involving three-carbon compounds (M00002)
* Gluconeogenesis, oxaloacetate => fructose-6P (M00003)
* Glycolysis (Embden-Meyerhof pathway), glucose => pyruvate (M00001)
* Pyruvate oxidation, pyruvate => acetyl-CoA (M00307)

Related pathways
* Citrate cycle (TCA cycle); Pentose phosphate pathway; Starch and sucrose metabolism; Pyruvate metabolism; Propanoate metabolism
